MapMan bin: Vesicle trafficking > exocytic trafficking > Exocyst complex > component SEC10
Species: Triticum dicoccoides
Database: MapMan bin assignment (PLAZA 5.0)
Identifier: 22.5.1.6
Parent bin: Vesicle trafficking > exocytic trafficking > Exocyst complex

Genes assigned to this bin (2):
- TRIDC5AG016630
- TRIDC5BG019730
